FoF1-type ATP synthase in Thermosulfurimonas marina SU872

Genome GCF_012317585.1 (Thermodesulfobacteriota); 8 of 12 orthologous groups present.

- AtpA, FoF1-type ATP synthase, alpha subunit (COG0056; EC 7.1.2.2): FVE67_RS04525 (WP_168719452.1, 514 aa)
- AtpD, FoF1-type ATP synthase, beta subunit (COG0055; EC 7.1.2.2): FVE67_RS04535 (WP_168719454.1, 485 aa)
- AtpG, FoF1-type ATP synthase, gamma subunit (COG0224; EC 7.1.2.2): FVE67_RS04530 (WP_168719453.1, 292 aa)
- AtpH, FoF1-type ATP synthase, delta subunit (COG0712; EC 7.1.2.2): FVE67_RS04520 (WP_168719451.1, 183 aa)
- AtpC, FoF1-type ATP synthase, epsilon subunit (COG0355; EC 7.1.2.2): FVE67_RS04540 (WP_168719455.1, 142 aa)
- AtpB, FoF1-type ATP synthase, membrane subunit a (COG0356; EC 7.1.2.2): FVE67_RS04170 (WP_168719393.1, 259 aa)
- AtpF, FoF1-type ATP synthase, membrane subunit b or b' (COG0711; EC 7.1.2.2): FVE67_RS04510 (WP_168719449.1, 141 aa), FVE67_RS04515 (WP_168719450.1, 224 aa)
- AtpE, FoF1-type ATP synthase, membrane subunit c/Archaeal/vacuolar-type H+-ATPase, subunit K (COG0636; EC 7.1.2.2): FVE67_RS04175 (WP_168719394.1, 119 aa)
Not found in this genome: AtpI (COG3312), AtpZ (COG5336), Atp1 (COG5756), AtpR (COG5757)
